Pathway: Amino sugar and nucleotide sugar metabolism - Mizuhopecten yessoensis (Yesso scallop)
KEGG pathway myi00520
Organism: Mizuhopecten yessoensis (Yesso scallop) (Eukaryotes > Animals > other Protostomes > Mollusks)
The steps and any description are KEGG's general ones. This genome's genes are matched to them by orthology.
Class: Metabolism > Carbohydrate metabolism

[UDP-GlcNAc biosynthesis, eukaryotes, Fru-6P => UDP-GlcNAc (module M00892, complete in this genome)]
Step 1: D-Fructose 6-phosphate => D-Glucosamine 6-phosphate. L-Glutamine + D-Fructose 6-phosphate <=> L-Glutamate + D-Glucosamine 6-phosphate (R00768, EC 2.6.1.16). Catalysed by glutamine---fructose-6-phosphate transaminase (isomerizing): 110451509.
Step 2: D-Glucosamine 6-phosphate => N-Acetyl-D-glucosamine 6-phosphate. Acetyl-CoA + D-Glucosamine 6-phosphate <=> CoA + N-Acetyl-D-glucosamine 6-phosphate (R02058, EC 2.3.1.4). Catalysed by glucosamine-phosphate N-acetyltransferase: 110467235.
Step 3: N-Acetyl-D-glucosamine 6-phosphate <=> N-Acetyl-alpha-D-glucosamine 1-phosphate (R08193, EC 5.4.2.3). Catalysed by phosphoacetylglucosamine mutase: 110460506.
Step 4: N-Acetyl-alpha-D-glucosamine 1-phosphate => UDP-N-acetyl-alpha-D-glucosamine. UTP + N-Acetyl-alpha-D-glucosamine 1-phosphate <=> Diphosphate + UDP-N-acetyl-alpha-D-glucosamine (R00416, EC 2.7.7.23). Catalysed by UDP-N-acetylglucosamine/UDP-N-acetylgalactosamine diphosphorylase: 110446967.

[UDP-Glc biosynthesis, Glc => UDP-Glc (module M00549, complete in this genome)]
Step 1: alpha-D-Glucose => alpha-D-Glucose 6-phosphate. ATP + alpha-D-Glucose <=> ADP + alpha-D-Glucose 6-phosphate (R01786, EC 2.7.1.1). Catalysed by hexokinase: 110461639, 110441973, 110462998.
Step 2: alpha-D-Glucose 6-phosphate <=> D-Glucose 1-phosphate. D-Glucose 1-phosphate <=> alpha-D-Glucose 6-phosphate (R00959, EC 5.4.2.2). Catalysed by phosphoglucomutase: 110445181; phosphoglucomutase / phosphopentomutase: 110459225.
Step 3: D-Glucose 1-phosphate <=> UDP-glucose. UTP + D-Glucose 1-phosphate <=> Diphosphate + UDP-glucose (R00289, EC 2.7.7.9). Catalysed by UTP--glucose-1-phosphate uridylyltransferase: 110441408.

[GDP-Man biosynthesis, Man => GDP-Man (module M01015, complete in this genome)]
Step 1: D-Mannose => D-Mannose 6-phosphate. ATP + D-Mannose <=> ADP + D-Mannose 6-phosphate (R01326, EC 2.7.1.1). Catalysed by hexokinase: 110461639, 110441973, 110462998.
Step 2: D-Mannose 6-phosphate <=> D-Mannose 1-phosphate (R01818, EC 5.4.2.8). Catalysed by phosphomannomutase: 110446998.
Step 3: D-Mannose 1-phosphate <=> GDP-mannose. GTP + D-Mannose 1-phosphate <=> Diphosphate + GDP-mannose (R00885, EC 2.7.7.13). Catalysed by mannose-1-phosphate guanylyltransferase: 110449578, 110443499.

[GDP-L-Fuc biosynthesis, L-Fuc => GDP-L-Fuc (module M01001, complete in this genome)]
Step 1: L-Fucose => L-Fucose 1-phosphate. ATP + L-Fucose <=> ADP + L-Fucose 1-phosphate (R03161, EC 2.7.1.52). Catalysed by fucokinase: 110463342.
Step 2: L-Fucose 1-phosphate <=> GDP-L-fucose. GTP + L-Fucose 1-phosphate <=> Diphosphate + GDP-L-fucose (R01951, EC 2.7.7.30). Catalysed by fucose-1-phosphate guanylyltransferase: 110459223.

[UDP-Xyl/L-Ara biosynthesis, UDP-Glc => UDP-Xyl => UDP-L-Ala (module M00997, partly present)]
Step 1: UDP-glucose => UDP-glucuronate. UDP-glucose + H2O + 2 NAD+ <=> UDP-glucuronate + 2 NADH + 2 H+ (R00286, EC 1.1.1.22). Catalysed by UDPglucose 6-dehydrogenase: 110458657.
Step 2: UDP-glucuronate => UDP-D-xylose. UDP-glucuronate <=> UDP-D-xylose + CO2 (R01384, EC 4.1.1.35). Catalysed by UDP-glucuronate decarboxylase: 110464590.
Step 3: UDP-D-xylose <=> UDP-L-arabinose. Reaction R01473. No gene is listed for this step.

[Further reactions]
* N-Acetyl-alpha-D-galactosamine 1-phosphate <=> UDP-N-acetyl-D-galactosamine. UTP + N-Acetyl-alpha-D-galactosamine 1-phosphate <=> Diphosphate + UDP-N-acetyl-D-galactosamine (R10183, EC 2.7.7.83). Catalysed by UDP-N-acetylglucosamine/UDP-N-acetylgalactosamine diphosphorylase: 110446967.
* N-Acetyl-D-glucosamine => N-Acetyl-D-glucosamine 6-phosphate. ATP + N-Acetyl-D-glucosamine <=> ADP + N-Acetyl-D-glucosamine 6-phosphate (R01201, EC 2.7.1.59). Catalysed by N-acetylglucosamine kinase: 110451768.
* D-Fructose 6-phosphate <=> D-Mannose 6-phosphate. D-Mannose 6-phosphate <=> D-Fructose 6-phosphate (R00772, EC 5.3.1.8). Catalysed by mannose-6-phosphate isomerase: 110465320.
* alpha-D-Galactose => alpha-D-Galactose 1-phosphate. ATP + alpha-D-Galactose <=> ADP + alpha-D-Galactose 1-phosphate (R01092, EC 2.7.1.6). Catalysed by galactokinase: 110453912.
* UDP-glucose <=> UDP-alpha-D-galactose (R00291, EC 5.1.3.2). Catalysed by UDP-glucose 4-epimerase: 110448323.
* D-Glucosamine 6-phosphate => D-Fructose 6-phosphate. D-Glucosamine 6-phosphate + H2O <=> D-Fructose 6-phosphate + Ammonia (R00765, EC 3.5.99.6). Catalysed by glucosamine-6-phosphate deaminase: 110458654.
* UDP-N-acetyl-alpha-D-glucosamine => Chitin. UDP-N-acetyl-alpha-D-glucosamine + Chitin <=> UDP + Chitin (R02335, EC 2.4.1.16). Catalysed by chitin synthase: 110448740, 110445656, 110445657, 110459239, 110465974, 110453643, 110442539, 110458439, 110458442, 110459670, 110459671, 110445150, 110450673.
* Chitin => N-Acetyl-D-glucosamine. Chitin + H2O <=> N-Acetyl-D-glucosamine + Chitin (R01206, EC 3.2.1.14). Catalysed by chitinase: 110451054, 110454754, 110441884, 110441885, 110441886, 110441962, 110441967, 110441968, 110447270, 110447271, 110447272, 110447274, 110448689, 110457725, 110449739, 110453927, 110453928, 110453952, 110453953, 110446380, 110447273.
* N-Acetyl-D-glucosamine <=> N-Acetyl-D-mannosamine (R01207, EC 5.1.3.8). Catalysed by N-acylglucosamine 2-epimerase: 110460959.
* N-Acetyl-D-glucosamine 6-phosphate => D-Glucosamine 6-phosphate. N-Acetyl-D-glucosamine 6-phosphate + H2O <=> D-Glucosamine 6-phosphate + Acetate (R02059, EC 3.5.1.25). Catalysed by N-acetylglucosamine-6-phosphate deacetylase: 110461126.
* D-Glucosamine => D-Glucosamine 6-phosphate. ATP + D-Glucosamine <=> ADP + D-Glucosamine 6-phosphate (R01961, EC 2.7.1.1). Catalysed by hexokinase: 110461639, 110441973, 110462998.
* Chitin => Chitobiose. Chitin + H2O <=> Chitobiose + Chitin (R02334, EC 3.2.1.14). Catalysed by chitinase: 110451054, 110454754, 110441884, 110441885, 110441886, 110441962, 110441967, 110441968, 110447270, 110447271, 110447272, 110447274, 110448689, 110457725, 110449739, 110453927, 110453928, 110453952, 110453953, 110446380, 110447273.
* Chitobiose => N-Acetyl-D-glucosamine. Chitobiose + H2O <=> 2 N-Acetyl-D-glucosamine (R00022, EC 3.2.1.52). Catalysed by hexosaminidase: 110457488, 110457498, 110447823, 110464940, 110460050, 110451484, 110451485, 110445287, 110445288, 110446327, 110460862, 110462277, 110447083.
* alpha-D-Glucose 6-phosphate <=> beta-D-Fructose 6-phosphate (R02740, EC 5.3.1.9). Catalysed by glucose-6-phosphate isomerase: 110448191.
* alpha-D-Glucose 6-phosphate <=> D-Fructose 6-phosphate (R13199, EC 5.3.1.9). Catalysed by glucose-6-phosphate isomerase: 110448191.
* GDP-L-fucose <=> GDP-4-dehydro-6-deoxy-D-mannose. GDP-L-fucose + NADP+ <=> GDP-4-dehydro-6-deoxy-D-mannose + NADPH + H+ (R05692, EC 1.1.1.271). Catalysed by GDP-L-fucose synthase: 110457945.
* D-Fructose => D-Fructose 6-phosphate. ATP + D-Fructose <=> ADP + D-Fructose 6-phosphate (R00760, EC 2.7.1.1). Catalysed by hexokinase: 110461639, 110441973, 110462998.
* N-Acetyl-D-galactosamine => N-Acetyl-alpha-D-galactosamine 1-phosphate. N-Acetyl-D-galactosamine + ATP <=> N-Acetyl-alpha-D-galactosamine 1-phosphate + ADP (R08967, EC 2.7.1.157). Catalysed by N-acetylgalactosamine kinase: 110461518, 110451194.

[Other genes on the map]
* 110459656: N-acetylneuraminate lyase B-like [K01639; EC 4.1.3.3]
* 110467336: N-acetylneuraminate lyase-like [K01639; EC 4.1.3.3]
* 110467362: N-acetylneuraminate lyase B-like [K01639; EC 4.1.3.3]
* 110460276: NADH-cytochrome b5 reductase-like [K00326; EC 1.6.2.2]
* 110459447: cytochrome b5 reductase 4-like isoform X1 [K00326; EC 1.6.2.2]
* 110440265: NADH-cytochrome b5 reductase 3-like isoform X1 [K00326; EC 1.6.2.2]
* 110446271: GDP-mannose 4,6 dehydratase-like isoform X1 [K01711; EC 4.2.1.47]

[Compounds on the reference map, across all species]
UDP-glucose; D-Glucose; UDP-N-acetyl-alpha-D-glucosamine; UDP-alpha-D-galactose; D-Fructose 6-phosphate; D-Fructose; GDP-mannose; D-Glucose 1-phosphate; CMP-N-acetylneuraminate; N-Acetyl-D-glucosamine; D-Mannose; UDP-glucuronate; D-Xylose; UDP-D-xylose; D-Glucuronate; UDP-N-acetyl-D-galactosamine; D-Arabinose; L-Arabinose; alpha-D-Glucose; N-Acetylneuraminate; D-Mannose 6-phosphate; GDP-L-fucose; D-Glucosamine; D-Galacturonate; D-Glucosamine 6-phosphate; N-Acetyl-D-glucosamine 6-phosphate; GDP-glucose; alpha-D-Galactose 1-phosphate; Chitin; ADP-glucose; CDP-glucose; UDP-D-galacturonate; D-Mannose 1-phosphate; N-Acetyl-D-mannosamine; alpha-D-Glucose 6-phosphate; Pectin; Chitosan; UDP-L-arabinose; GDP-D-mannuronate; alpha-D-Galactose; Ferricytochrome b5; Ferrocytochrome b5; L-Fucose; UDP-N-acetylmuramate; N-Acetyl-D-galactosamine; UDP-N-acetyl-D-mannosamine; CDP-4-dehydro-6-deoxy-D-glucose; GDP-4-dehydro-6-deoxy-D-mannose; UDP-apiose; Chitobiose; CDP-abequose; UDP-L-rhamnose; GDP-L-galactose; 1,4-beta-D-Xylan; Arabinan; N-Acetylmuramate; GDP-6-deoxy-D-talose; L-Fucose 1-phosphate; GDP-6-deoxy-D-mannose; N-Glycoloyl-neuraminate; CDP-3,6-dideoxy-D-glucose; CDP-3,6-dideoxy-D-mannose; CMP-N-glycoloylneuraminate; UDP-alpha-D-galactofuranose; beta-L-Arabinose 1-phosphate; 1-Phospho-alpha-D-galacturonate; UDP-4-dehydro-6-deoxy-D-glucose; N-Acetyl-D-mannosamine 6-phosphate; CDP-4-dehydro-3,6-dideoxy-D-glucose; N-Acetyl-alpha-D-glucosamine 1-phosphate; UDP-N-acetyl-2-amino-2-deoxy-D-glucuronate; UDP-2-acetamido-4-dehydro-2,6-dideoxyglucose; UDP-2-acetamido-4-amino-2,4,6-trideoxy-alpha-D-glucose; UDP-N-acetyl-3-(1-carboxyvinyl)-D-glucosamine; D-Glucuronate 1-phosphate; D-Glucosaminide; alpha-D-Glucosamine 1-phosphate; UDP-N-acetyl-D-mannosaminouronate; N-Acetylneuraminate 9-phosphate; D-Galactosamine 6-phosphate; UDP-6-sulfoquinovose; UDP-N-acetyl-D-galactosaminuronic acid; GDP-L-gulose; UDP-L-Ara4N; UDP-L-Ara4FN; UDP-L-Ara4O; Undecaprenyl phosphate alpha-L-Ara4FN; Undecaprenyl phosphate alpha-L-Ara4N; alpha-D-Arabinopyranose 1-phosphate; N-Acetylmuramic acid 6-phosphate; GDP-D-arabinopyranose; CDP-4-dehydro-3,6-dideoxy-D-glucose epimer; CDP-ascarylose; UDP-4-keto-rhamnose; N-Acetyl-alpha-D-galactosamine 1-phosphate; UDP-L-arabinofuranose; UDP-2,3-diacetamido-2,3-dideoxy-alpha-D-glucuronate; UDP-2,3-diacetamido-2,3-dideoxy-alpha-D-mannuronate; 1,6-Anhydro-N-acetyl-beta-muramate; UDP-2-acetamido-2,6-dideoxy-beta-L-arabino-hexos-4-ulose; UDP-4-amino-4,6-dideoxy-N-acetyl-beta-L-altrosamine; UDP-2,4-bis(acetamido)-2,4,6-trideoxy-beta-L-altropyranose; 2,4-Bis(acetamido)-2,4,6-trideoxy-beta-L-altropyranose; Pseudaminic acid; CMP-pseudaminic acid; UDP-N,N'-diacetylbacillosamine; UDP-2-acetamido-3-amino-2,3-dideoxy-alpha-D-glucuronate; UDP-2-acetamido-2-deoxy-alpha-D-ribo-hex-3-uluronate; N,N'-Diacetyllegionaminate; CMP-N,N'-diacetyllegionaminate; 2,4-Diacetamido-2,4,6-trideoxy-D-mannopyranose; GDP-4-amino-4,6-dideoxy-alpha-D-mannose; GDP-4-acetamido-4,6-dideoxy-alpha-D-mannose; 3-Deoxy-D-glycero-D-galacto-non-2-ulopyranosonate; N-Acetylmuramic acid alpha-1-phosphate; 3-Deoxy-D-glycero-D-galacto-non-2-ulopyranosonate 9-phosphate; CMP-3-deoxy-D-glycero-D-galacto-non-2-ulopyranosonate; alpha-D-Galactosamine 1-phosphate

[Modules complete in this genome]
* UDP-Glc biosynthesis, Glc => UDP-Glc (M00549)
* UDP-GlcNAc biosynthesis, eukaryotes, Fru-6P => UDP-GlcNAc (M00892)
* UDP-GlcNAc biosynthesis, GlcNAc => UDP-GlcNAc (M01003)
* GDP-Man biosynthesis, Man => GDP-Man (M01015)
* GDP-L-Fuc biosynthesis, L-Fuc => GDP-L-Fuc (M01001)
* GDP-Man biosynthesis, Fru-6P => GDP-Man (M01000)

[Related pathways]
* Glycolysis / Gluconeogenesis; Pentose and glucuronate interconversions; Fructose and mannose metabolism; Galactose metabolism; Ascorbate and aldarate metabolism; Starch and sucrose metabolism; N-Glycan biosynthesis
